(R)-pantothenate biosynthesis in Propionibacterium acidifaciens F0233

Class: Cofactor biosynthesis. Proteins placed by automatic annotation (unreviewed entries).

Sub-pathway: (R)-pantoate from 3-methyl-2-oxobutanoate
Step 2 of 2: 2-dehydropantoate 2-reductase (EC 1.1.1.169). Genes: HMPREF0682_0793 (U2Q993)
  (R)-pantoate + NADP(+) = 2-dehydropantoate + NADPH + H(+) [RHEA:16233]
